Organism: Streptomyces malaysiensis. Proteins placed by automatic annotation (unreviewed entries).

Other members. Genes: SMF913_12364 (A0A2J7Z828), SMF913_14898 (A0A2J7ZF12)

Pathway: glycosylphosphatidylinositol-anchor biosynthesis (glycolipid biosynthesis) in Streptomyces malaysiensis.
